Organism: Nicotiana tabacum. Proteins placed by automatic annotation (unreviewed entries).

Member: UDP-N-acetylmuramate dehydrogenase (EC 1.3.1.98). Genes: LOC107816995 (A0A1S4CAT0)
  UDP-N-acetyl-alpha-D-muramate + NADP(+) = UDP-N-acetyl-3-O-(1-carboxyvinyl)-alpha-D-glucosamine + NADPH + H(+) [RHEA:12248]
Member: UDP-N-acetylmuramate--L-alanine ligase (EC 6.3.2.8). Genes: LOC107825653 (A0A1S4D3N1)
  UDP-N-acetyl-alpha-D-muramate + L-alanine + ATP = UDP-N-acetyl-alpha-D-muramoyl-L-alanine + ADP + phosphate + H(+) [RHEA:23372]
Other members. Genes: LOC107771434 (A0A1S3Y228), LOC107820841 (A0A1S4CN49)

Pathway: peptidoglycan biosynthesis (cell wall biogenesis) in Nicotiana tabacum.
